RNA processing > organelle machinery > RNA modification > C-to-U RNA editing > PPR-type RNA editing factor activities > RNA editing factor (MEF32)
Zostera marina, MapMan bin assignment (PLAZA 5.0)

Identifier: 16.11.3.3.4.29
Parent bin: RNA processing > organelle machinery > RNA modification > C-to-U RNA editing > PPR-type RNA editing factor activities

Genes assigned to this bin (1):
- Zosma01g37300
